Organism: Nonomuraea jiangxiensis. Proteins placed by automatic annotation (unreviewed entries).

Other members. Genes: SAMN05421869_127101 (A0A1G9L5Z8)

Pathway: acetoin degradation (ketone degradation) in Nonomuraea jiangxiensis.
